Organism: Mus musculus (translated from human by orthology)

Regulation collected from pathway and interaction resources:
Phosphorylation at Ser3 by Cdk2 [HPRD, KEA, PhosphoSite; PMID 16519687, 19651622, 20068231, 11454864, 16517729]
Phosphorylation at Thr7 by Cdk2 [HPRD, KEA, PhosphoSite, phosphoELM; PMID 16517729, 16519687, 12714602]; Cdk1 [HPRD, KEA, PhosphoSite, phosphoELM; PMID 16519687, 12714602, 16517729]
Phosphorylation at Thr19 by Cdk2 [HPRD, KEA, PhosphoSite, SIGNOR, phosphoELM; PMID 12714602, 16964243, 20068231, 11454864, 16517729, 16519687]; Cdk1 [HPRD, KEA, PhosphoSite, SIGNOR, phosphoELM; PMID 12714602, 16964243, 20068231, 11454864, 16519687]
Phosphorylation at Ser32 by Cdk2 [HPRD, KEA, PhosphoSite, SIGNOR, phosphoELM; PMID 12714602, 18669648, 20068231, 16517729, 16519687, 17081983]; Cdk1 [HPRD, KEA, PhosphoSite, phosphoELM; PMID 12714602, 18669648, 20068231, 16517729, 16519687, 17081983]; Ccna2 [SIGNOR; PMID 12714602]
Phosphorylation at Ser53 by Cdk2 [HPRD, KEA, PhosphoSite, SIGNOR, phosphoELM; PMID 16517729, 16519687, 12714602]; Chek1 [HPRD, KEA, PhosphoSite, phosphoELM; PMID 12714602, 16517729, 16519687]; Ccna2 [SIGNOR; PMID 12714602]
Phosphorylation at Ser87 by Cdk1 [HPRD, KEA, PhosphoSite; PMID 16519687]
Phosphorylation at Thr109 by Cdk2 [HPRD, KEA, PhosphoSite, SIGNOR, phosphoELM; PMID 12714602, 17924679, 18669648, 20068231, 16517729, 16519687]; Cdk1 [HPRD, KEA, PhosphoSite, phosphoELM; PMID 12714602, 17924679, 18669648, 20068231, 16517729, 16519687]; Ccna2 [SIGNOR; PMID 12714602]

Target: Mcm4
Identifier: P49717
Protein name: DNA replication licensing factor MCM4